L-threonine degradation via oxydo-reductase pathway in Paraburkholderia polaris

Class: Amino-acid degradation. Proteins placed by automatic annotation (unreviewed entries).

Sub-pathway: glycine from L-threonine
Step 1 of 2: L-threonine 3-dehydrogenase (EC 1.1.1.103). Genes: tdh (HHL24_15250, A0A848IAH8)
  L-threonine + NAD(+) = (2S)-2-amino-3-oxobutanoate + NADH + H(+) [RHEA:13161]
Step 2 of 2: glycine C-acetyltransferase (EC 2.3.1.29). Genes: kbl (HHL24_15255, A0A848IDQ4)
  glycine + acetyl-CoA = (2S)-2-amino-3-oxobutanoate + CoA [RHEA:20736]
